Arginine and proline metabolism - Francisella marina
KEGG pathway fmi00330
Organism: Francisella marina (Prokaryotes > Bacteria > other Gammaproteobacteria > Francisella)
The steps and any description are KEGG's general ones. This genome's genes are matched to them by orthology.
Class: Metabolism > Amino acid metabolism

Proline biosynthesis, glutamate => proline (module M00015, complete in this genome):
(1) L-Glutamate => L-Glutamyl 5-phosphate. ATP + L-Glutamate <=> ADP + L-Glutamyl 5-phosphate (R00239, EC 2.7.2.11). Catalysed by glutamate 5-kinase: proB (F0R74_09480).
(2) L-Glutamyl 5-phosphate => L-Glutamate 5-semialdehyde. L-Glutamate 5-semialdehyde + Orthophosphate + NADP+ <=> L-Glutamyl 5-phosphate + NADPH + H+ (R03313, EC 1.2.1.41). Catalysed by glutamate-5-semialdehyde dehydrogenase: F0R74_09485.
(3) L-Glutamate 5-semialdehyde <=> (S)-1-Pyrroline-5-carboxylate. L-Glutamate 5-semialdehyde <=> (S)-1-Pyrroline-5-carboxylate + H2O (R03314). Non-enzymatic.
(4) (S)-1-Pyrroline-5-carboxylate <=> L-Proline. L-Proline + NADP+ <=> (S)-1-Pyrroline-5-carboxylate + NADPH + H+ (R01251, EC 1.5.1.2). Catalysed by pyrroline-5-carboxylate reductase: F0R74_06270.

Proline degradation, proline => glutamate (module M00970, complete in this genome):
(1) L-Proline => (S)-1-Pyrroline-5-carboxylate. L-Proline + Quinone <=> (S)-1-Pyrroline-5-carboxylate + Hydroquinone (R01253, EC 1.5.5.2). Catalysed by RHH-type transcriptional regulator, proline utilization regulon repressor / proline dehydrogenase / delta 1-pyrroline-5-carboxylate dehydrogenase: putA (F0R74_04150).
(2) (S)-1-Pyrroline-5-carboxylate <=> L-Glutamate 5-semialdehyde. L-Glutamate 5-semialdehyde <=> (S)-1-Pyrroline-5-carboxylate + H2O (R03314). Non-enzymatic.
(3) L-Glutamate 5-semialdehyde => L-Glutamate. L-Glutamate 5-semialdehyde + NADP+ + H2O <=> L-Glutamate + NADPH + H+ (R13148, EC 1.2.1.88). Catalysed by RHH-type transcriptional regulator, proline utilization regulon repressor / proline dehydrogenase / delta 1-pyrroline-5-carboxylate dehydrogenase: putA.

Proline metabolism (module M00972, partly present):
(1) L-Ornithine <=> L-Glutamate 5-semialdehyde. L-Ornithine + 2-Oxoglutarate <=> L-Glutamate 5-semialdehyde + L-Glutamate (R00667, EC 2.6.1.13). Catalysed by ornithine--oxo-acid transaminase: rocD (F0R74_09760).
(2) L-Glutamate 5-semialdehyde <=> (S)-1-Pyrroline-5-carboxylate. L-Glutamate 5-semialdehyde <=> (S)-1-Pyrroline-5-carboxylate + H2O (R03314). Non-enzymatic.
(3) (S)-1-Pyrroline-5-carboxylate <=> L-Proline. L-Proline + NAD+ <=> (S)-1-Pyrroline-5-carboxylate + NADH + H+ (R01248, EC 1.5.1.2). Catalysed by pyrroline-5-carboxylate reductase: F0R74_06270. Alternatively: Reaction R01251 (F0R74_06270), as in step 4 of module M00015.
(4) L-Proline => (S)-1-Pyrroline-5-carboxylate. Reaction R01253 (putA), as in step 1 of module M00970.

Further reactions:
L-Arginine => L-Ornithine. L-Arginine + H2O <=> L-Ornithine + Urea (R00551, EC 3.5.3.1). Catalysed by arginase: F0R74_06150.
Agmatine => N-Carbamoylputrescine. Agmatine + H2O <=> N-Carbamoylputrescine + Ammonia (R01416, EC 3.5.3.12). Catalysed by agmatine deiminase: F0R74_00050.
L-Glutamate 5-semialdehyde => L-Glutamate. L-Glutamate 5-semialdehyde + NAD+ + H2O <=> L-Glutamate + NADH + H+ (R00245, EC 1.2.1.88). Catalysed by RHH-type transcriptional regulator, proline utilization regulon repressor / proline dehydrogenase / delta 1-pyrroline-5-carboxylate dehydrogenase: putA.
(S)-1-Pyrroline-5-carboxylate => L-Glutamate. (S)-1-Pyrroline-5-carboxylate + NAD+ + 2 H2O <=> L-Glutamate + NADH + H+ (R00707, EC 1.2.1.88). Catalysed by RHH-type transcriptional regulator, proline utilization regulon repressor / proline dehydrogenase / delta 1-pyrroline-5-carboxylate dehydrogenase: putA.
L-1-Pyrroline-3-hydroxy-5-carboxylate => Hydroxyproline. Hydroxyproline + NAD+ <=> L-1-Pyrroline-3-hydroxy-5-carboxylate + NADH + H+ (R03291, EC 1.5.1.2). Catalysed by pyrroline-5-carboxylate reductase: F0R74_06270.
L-1-Pyrroline-3-hydroxy-5-carboxylate => Hydroxyproline. Hydroxyproline + NADP+ <=> L-1-Pyrroline-3-hydroxy-5-carboxylate + NADPH + H+ (R03293, EC 1.5.1.2). Catalysed by pyrroline-5-carboxylate reductase: F0R74_06270.
L-4-Hydroxyglutamate semialdehyde => L-erythro-4-Hydroxyglutamate. L-erythro-4-Hydroxyglutamate + NADH + H+ <=> L-4-Hydroxyglutamate semialdehyde + NAD+ + H2O (R05051, EC 1.2.1.88). Catalysed by RHH-type transcriptional regulator, proline utilization regulon repressor / proline dehydrogenase / delta 1-pyrroline-5-carboxylate dehydrogenase: putA.
L-erythro-4-Hydroxyglutamate => (4R)-4-Hydroxy-2-oxoglutarate. L-erythro-4-Hydroxyglutamate + 2-Oxoglutarate <=> (4R)-4-Hydroxy-2-oxoglutarate + L-Glutamate (R05052, EC 2.6.1.1). Catalysed by aspartate aminotransferase: F0R74_00445, F0R74_04235, F0R74_08095.
L-1-Pyrroline-3-hydroxy-5-carboxylate => L-erythro-4-Hydroxyglutamate. L-1-Pyrroline-3-hydroxy-5-carboxylate + NAD+ + 2 H2O <=> L-erythro-4-Hydroxyglutamate + NADH + H+ (R04444, EC 1.2.1.88). Catalysed by RHH-type transcriptional regulator, proline utilization regulon repressor / proline dehydrogenase / delta 1-pyrroline-5-carboxylate dehydrogenase: putA.
L-1-Pyrroline-3-hydroxy-5-carboxylate => L-erythro-4-Hydroxyglutamate. L-1-Pyrroline-3-hydroxy-5-carboxylate + NADP+ + 2 H2O <=> L-erythro-4-Hydroxyglutamate + NADPH + H+ (R04445, EC 1.2.1.88). Catalysed by RHH-type transcriptional regulator, proline utilization regulon repressor / proline dehydrogenase / delta 1-pyrroline-5-carboxylate dehydrogenase: putA.
L-Ornithine <=> L-Proline. L-Ornithine <=> L-Proline + Ammonia (R00671, EC 4.3.1.12). Catalysed by ornithine cyclodeaminase: F0R74_06155.
Peptide => L-Proline. Peptide + H2O <=> L-Proline + Peptide (R00135, EC 3.4.11.5). Catalysed by proline iminopeptidase: pip (F0R74_08130).

Modules complete in this genome:
Proline biosynthesis, glutamate => proline (M00015)
Proline degradation, proline => glutamate (M00970)
